Fatty acid biosynthesis - Arthrobacter zhangbolii
KEGG pathway azh00061
Organism: Arthrobacter zhangbolii (Prokaryotes > Bacteria > Actinomycetota > Arthrobacter)
Genes are placed on KEGG's reference pathway by orthology. The organism may not use every step.
Only part of this genome's gene assignments is listed here.
Class: Metabolism > Lipid metabolism

Reactions
Acetyl-CoA <=> Malonyl-CoA. ATP + Acetyl-CoA + HCO3- <=> ADP + Orthophosphate + Malonyl-CoA (R00742, EC 6.4.1.2). Catalysed by acetyl-CoA/propionyl-CoA/long-chain acyl-CoA carboxylase, biotin carboxylase, biotin carboxyl carrier protein: MUK71_05345.
Hexadecanoic acid => Palmitoyl-CoA. ATP + Hexadecanoic acid + CoA <=> AMP + Palmitoyl-CoA + Diphosphate (R01280, EC 6.2.1.3). Catalysed by long-chain-fatty-acid---CoA ligase: MUK71_03090, MUK71_04985, MUK71_06530, MUK71_14545, MUK71_15750.
Long-chain fatty acid => Long-chain acyl-CoA. ATP + Long-chain fatty acid + CoA <=> AMP + Diphosphate + Long-chain acyl-CoA (R00390, EC 6.2.1.3). Catalysed by long-chain-fatty-acid---CoA ligase: MUK71_03090, MUK71_04985, MUK71_06530, MUK71_14545, MUK71_15750.

Modules complete in this genome
beta-Oxidation, acyl-CoA synthesis (M00086)
